Fatty acid biosynthesis - Tenacibaculum polynesiense
KEGG pathway tpoy00061
Organism: Tenacibaculum polynesiense (Prokaryotes > Bacteria > Bacteroidota > Tenacibaculum)
Derived from the reference map by orthology, which does not show that the pathway is active here.
Only part of this genome's gene assignments is listed here.
Class: Metabolism > Lipid metabolism

[Reactions]
Acetyl-[acyl-carrier protein] + Malonyl-[acyl-carrier protein] => Acetoacetyl-[acp]. Acetyl-[acyl-carrier protein] + Malonyl-[acyl-carrier protein] <=> Acetoacetyl-[acp] + CO2 + Acyl-carrier protein (R04355, EC 2.3.1.179). Catalysed by 3-oxoacyl-[acyl-carrier-protein] synthase II: fabF (T19A14A_0322).
Butyryl-[acp] + Malonyl-[acyl-carrier protein] => 3-Oxohexanoyl-[acp]. Butyryl-[acp] + Malonyl-[acyl-carrier protein] <=> 3-Oxohexanoyl-[acp] + CO2 + Acyl-carrier protein (R04952, EC 2.3.1.179). Catalysed by 3-oxoacyl-[acyl-carrier-protein] synthase II: fabF.
Hexanoyl-[acp] + Malonyl-[acyl-carrier protein] => 3-Oxooctanoyl-[acp]. Hexanoyl-[acp] + Malonyl-[acyl-carrier protein] <=> 3-Oxooctanoyl-[acp] + CO2 + Acyl-carrier protein (R04957, EC 2.3.1.179). Catalysed by 3-oxoacyl-[acyl-carrier-protein] synthase II: fabF.
Octanoyl-[acp] + Malonyl-[acyl-carrier protein] => 3-Oxodecanoyl-[acp]. Octanoyl-[acp] + Malonyl-[acyl-carrier protein] <=> 3-Oxodecanoyl-[acp] + CO2 + Acyl-carrier protein (R04960, EC 2.3.1.179). Catalysed by 3-oxoacyl-[acyl-carrier-protein] synthase II: fabF.
Decanoyl-[acp] + Malonyl-[acyl-carrier protein] => 3-Oxododecanoyl-[acp]. Decanoyl-[acp] + Malonyl-[acyl-carrier protein] <=> 3-Oxododecanoyl-[acp] + CO2 + Acyl-carrier protein (R04963, EC 2.3.1.179). Catalysed by 3-oxoacyl-[acyl-carrier-protein] synthase II: fabF.
Dodecanoyl-[acyl-carrier protein] + Malonyl-[acyl-carrier protein] => 3-Oxotetradecanoyl-[acp]. Dodecanoyl-[acyl-carrier protein] + Malonyl-[acyl-carrier protein] <=> 3-Oxotetradecanoyl-[acp] + CO2 + Acyl-carrier protein (R04726, EC 2.3.1.179). Catalysed by 3-oxoacyl-[acyl-carrier-protein] synthase II: fabF.
Tetradecanoyl-[acp] + Malonyl-[acyl-carrier protein] => 3-Oxohexadecanoyl-[acp]. Tetradecanoyl-[acp] + Malonyl-[acyl-carrier protein] <=> 3-Oxohexadecanoyl-[acp] + CO2 + Acyl-carrier protein (R04968, EC 2.3.1.179). Catalysed by 3-oxoacyl-[acyl-carrier-protein] synthase II: fabF.
Acetyl-CoA <=> Malonyl-CoA. ATP + Acetyl-CoA + HCO3- <=> ADP + Orthophosphate + Malonyl-CoA (R00742, EC 6.4.1.2). Catalysed by acetyl-CoA carboxylase, biotin carboxylase subunit: accC (T19A14A_3279); acetyl-CoA carboxylase carboxyl transferase subunit beta: accD (T19A14A_0864); acetyl-CoA carboxylase biotin carboxyl carrier protein: accB (T19A14A_3278).
Hexadecanoic acid => Palmitoyl-CoA. ATP + Hexadecanoic acid + CoA <=> AMP + Palmitoyl-CoA + Diphosphate (R01280, EC 6.2.1.3). Catalysed by long-chain-fatty-acid---CoA ligase: T19A14A_1628.
Acyl-[acyl-carrier protein] + Malonyl-[acyl-carrier protein] => 3-Oxoacyl-[acyl-carrier protein]. Acyl-[acyl-carrier protein] + Malonyl-[acyl-carrier protein] <=> 3-Oxoacyl-[acyl-carrier protein] + CO2 + Acyl-carrier protein (R02768, EC 2.3.1.179). Catalysed by 3-oxoacyl-[acyl-carrier-protein] synthase II: fabF.
Hexadecanoyl-[acp] + Malonyl-[acyl-carrier protein] => 3-Oxostearoyl-[acp]. Hexadecanoyl-[acp] + Malonyl-[acyl-carrier protein] <=> 3-Oxostearoyl-[acp] + Acyl-carrier protein + CO2 (R07762, EC 2.3.1.179). Catalysed by 3-oxoacyl-[acyl-carrier-protein] synthase II: fabF.
Long-chain fatty acid => Long-chain acyl-CoA. ATP + Long-chain fatty acid + CoA <=> AMP + Diphosphate + Long-chain acyl-CoA (R00390, EC 6.2.1.3). Catalysed by long-chain-fatty-acid---CoA ligase: T19A14A_1628.

[Modules complete in this genome]
beta-Oxidation, acyl-CoA synthesis (M00086)
Fatty acid biosynthesis, elongation (M00083)
